Protein neddylation in Equus asinus

Class: Protein modification. Proteins placed by automatic annotation (unreviewed entries).

Other members. Genes: UBA3 (A0A8C4KVE0), NAE1 (A0A8C4LUW5)
